36807.3 (emmamglass/ProbioticsAndWomensHealth): Amino sugar and nucleotide sugar metabolism
Organism: Microbacterium laevaniformans
12 reactions and 12 genes.
The model file names no subsystems; reactions are grouped by the subsystem or pathway that their identifiers have in BiGG, VMH, KEGG or MetaCyc, so a group may be only a fragment of its pathway.
Identifiers like mhos:CXR34_14435 are KEGG genes, often of other species, which seem to stand in for this genome's matching genes.

reaction | equation | compartment | EC | gene rule | PMID
chitobiose N-acetylglucosaminohydrolase | Chitobiose + H2O ⇌ 2 N-Acetyl-beta-D-glucosamine | cytosol | 3.2.1.52 | mhos:CXR34_14435 or mhos:CXR34_16385 | -
Protein-N(pai)-phosphohistidine:sugar N(pai)-phosphotransferase | N-Acetyl-beta-D-glucosamine + Protein N-pros-phosphohistidine ⇌ N-Acetyl-D-glucosamine 6-phosphate + Protein histidine | cytosol | 2.7.1.69 | mhos:CXR34_10040 | -
N-Acetylmuramate 6-Phosphate Hydro-Lyase (N-Acetyl-D-Glucosamine 6-Phosphate Forming) | 2-acetamido-3-O-[(1R)-1-carboxylatoethyl]-2-deoxy-6-O-phosphonato-beta-D-glucopyranose + H2O ⇌ N-Acetyl-D-glucosamine 6-phosphate + D-Lactate | cytosol | 4.2.1.126 | mpal:BO218_12295 | -
N-Acetyl-D-glucosamine-6-phosphate amidohydrolase | H2O + N-Acetyl-D-glucosamine 6-phosphate ⇌ Acetate + D-Glucosamine phosphate | cytosol | 3.5.1.25 | mhos:CXR34_14440 | -
D-Glucosamine-6-Phosphate Aminohydrolase (Ketol Isomerizing) | H2O + D-Glucosamine phosphate ⇌ 6-O-phosphonato-beta-D-fructofuranose + NH3 | cytosol | 3.5.99.6 | mhos:CXR34_14460 | -
Phosphoglucosamine Mutase | D-Glucosamine phosphate ⇌ D-Glucosamine1-phosphate | cytosol | 5.4.2.10 | mhos:CXR34_14880 | -
Glucosamine-1-Phosphate N-Acetyltransferase | D-Glucosamine1-phosphate + Acetyl-CoA → CoA + H+ + N-Acetyl-D-glucosamine1-phosphate | cytosol | 2.3.1.157 | mhos:CXR34_06825 | -
Udp-N-Acetylglucosamine Diphosphorylase | N-Acetyl-D-glucosamine1-phosphate + UTP ⇌ PPi + UDP-N-acetylglucosamine | cytosol | 2.7.7.23 | mhos:CXR34_06825 | -
Phosphoenolpyruvate:Udp-N-Acetyl-D-Glucosamine 1-Carboxyvinyl-Transferase | UDP-N-acetylglucosamine + Phosphoenolpyruvate → UDP-N-acetylglucosamine enolpyruvate + Phosphate | cytosol | 2.5.1.7 | sfk:KY5_6128c or ske:Sked_13300 or mhos:CXR34_09380 | -
UDP-N-acetylmuramate:NADP+ oxidoreductase | UDP-MurNAc + NADP ⇌ NADPH + H+ + UDP-N-acetylglucosamine enolpyruvate | cytosol | 1.1.1.158, 1.3.1.98 | mhos:CXR34_04505 | -
UDP-N-acetylmuramate:NADP+ oxidoreductase | UDP-MurNAc + NAD ⇌ NADH + H+ + UDP-N-acetylglucosamine enolpyruvate | cytosol | 1.1.1.158, 1.3.1.98 | mhos:CXR34_04505 | -
UDP-N-acetyl-D-glucosamine 2-epimerase | UDP-N-acetylglucosamine ⇌ UDP-N-acetyl-D-mannosamine | cytosol | 5.1.3.14 | - | -